Organism: Natrialba magadii ATCC 43099. Proteins placed by automatic annotation (unreviewed entries).

Sub-pathway: AMP from ADP
Step 1 of 1: adenylate kinase (EC 2.7.4.3). Genes: adk1 (Nmag_0267, D3SX39)
  AMP + ATP = 2 ADP [RHEA:12973]

Pathway: AMP biosynthesis via salvage pathway (purine metabolism) in Natrialba magadii ATCC 43099.
